L-histidine degradation into L-glutamate in Mesorhizobium denitrificans

Class: Amino-acid degradation. Proteins placed by automatic annotation (unreviewed entries).

Sub-pathway: N-formimidoyl-L-glutamate from L-histidine
Step 1 of 3: histidine ammonia-lyase (EC 4.3.1.3). Genes: hutH (DY251_02615, A0A371XIH3)
  L-histidine = trans-urocanate + NH4(+) [RHEA:21232]
Step 2 of 3: urocanate hydratase (EC 4.2.1.49). Genes: hutU (DY251_02605, A0A371XII3)
  4-imidazolone-5-propanoate = trans-urocanate + H2O [RHEA:13101]
Step 3 of 3: imidazolonepropionase (EC 3.5.2.7). Genes: hutI (DY251_02620, A0A371XII2)
  4-imidazolone-5-propanoate + H2O = N-formimidoyl-L-glutamate [RHEA:23660]
